Klebsiella pneumoniae subsp. pneumoniae SCKP040074
==================================================

Carbohydrate-active enzymes of this genome, by CAZy family (locus or protein name [GenBank protein]).
Taxonomy ID: 72407
Lineage: cellular organisms; Bacteria; Pseudomonadati; Pseudomonadota; Gammaproteobacteria; Enterobacterales; Enterobacteriaceae; Klebsiella; Klebsiella pneumoniae complex; Klebsiella pneumoniae
Glycoside Hydrolases (GH) in 68 proteins; GlycosylTransferases (GT) in 45 proteins; Polysaccharide Lyases (PL) in 1 proteins; Carbohydrate Esterases (CE) in 5 proteins; Carbohydrate-Binding Modules (CBM) in 13 proteins

GH1
  CVG30_13615 [AWL51364.1]
  CVG30_15030 [AWL51630.1]
  CVG30_13705 [AWL51381.1]
  CVG30_10835 [AWL50863.1]
  CVG30_07280 [AWL50225.1]
  CVG30_27630 [AWL53897.1]
  CVG30_14610 [AWL51551.1]
  CVG30_12180 [AWL51102.1]
GH2
  CVG30_05215 (LacZ) [AWL49845.1]
  CVG30_00930 (LacZ) [AWL49053.1]
GH3
  CVG30_10795 [AWL50855.1]
  CVG30_02785 [AWL49392.1]
GH4
  CVG30_03625 [AWL49547.1]
  CVG30_04000 [AWL49617.1]
  CVG30_19085 [AWL52377.1]
  CVG30_21985 [AWL54194.1]
  CVG30_18640 [AWL52299.1]
  CVG30_21280 [AWL52761.1]
  CVG30_05815 [AWL49952.1]
GH5+CBM35
  CVG30_13710 [AWL51382.1]
GH8
  CVG30_17955 [AWL52174.1]
  CVG30_17915 [AWL52167.1]
GH13
  CVG30_18220 [AWL52221.1]
  CVG30_06620 [AWL50099.1]
  CVG30_21995 (TreC) [AWL52893.1]
  CVG30_09760 [AWL50675.1]
GH18
  CVG30_03455 [AWL49515.1]
GH23
  CVG30_20960 [AWL52702.1]
  CVG30_09120 [AWL50561.1]
  CVG30_23050 [AWL54206.1]
  CVG30_15370 [AWL51696.1]
  CVG30_12480 [AWL51161.1]
GH23+CBM50+CBM50
  CVG30_24260 [AWL53288.1]
GH24
  CVG30_27925 [AWL54248.1]
  CVG30_12900 [AWL51238.1]
  CVG30_03220 [AWL49471.1]
GH31
  CVG30_27655 [AWL53902.1]
  CVG30_18650 [AWL52301.1]
GH32
  CVG30_14670 [AWL54144.1]
  CVG30_25775 [AWL53569.1]
GH36
  CVG30_19650 [AWL52478.1]
GH37
  CVG30_17845 (TreF) [AWL52154.1]
  CVG30_09110 (TreA) [AWL50559.1]
GH39
  CVG30_10465 [AWL50799.1]
GH42
  CVG30_25330 [AWL53486.1]
GH43
  CVG30_23670 [AWL53187.1]
GH43+CBM91
  CVG30_22345 [AWL52951.1]
  CVG30_15465 [AWL51712.1]
GH53
  CVG30_25325 [AWL53485.1]
GH77
  CVG30_17410 [AWL52069.1]
GH78
  CVG30_06895 [AWL50151.1]
GH102
  CVG30_14245 [AWL51482.1]
GH103
  CVG30_13530 [AWL51347.1]
GH104
  CVG30_01795 [AWL49212.1]
GH105
  CVG30_09590 [AWL50645.1]
GH172
  CVG30_01005 [AWL49061.1]
GH186
  CVG30_02565 (MdoG) [AWL49351.1]
  CVG30_07190 (MdoD) [AWL50207.1]
GHnc
  CVG30_10015 [AWL50719.1]
  CVG30_18210 [AWL52219.1]
  CVG30_01325 [AWL49113.1]
  CVG30_00020 [AWL48904.1]
  CVG30_02740 [AWL49383.1]
GT2
  CVG30_17725 [AWL52132.1]
  CVG30_21330 (PgaC) [AWL52770.1]
  CVG30_18415 [AWL52258.1]
  CVG30_10360 [AWL50781.1]
  CVG30_17975 (BcsA) [AWL52178.1]
  CVG30_18425 [AWL52260.1]
  CVG30_10370 [AWL50783.1]
  CVG30_17925 (BcsA) [AWL52168.1]
  CVG30_18350 [AWL52247.1]
  CVG30_02570 [AWL49352.1]
GT4
  CVG30_10425 [AWL50793.1]
  CVG30_18405 [AWL52256.1]
  CVG30_18410 [AWL52257.1]
  CVG30_10460 [AWL54103.1]
  CVG30_10365 [AWL50782.1]
  CVG30_10430 [AWL50794.1]
  CVG30_10470 [AWL50800.1]
GT4+GT2
  CVG30_22325 [AWL52948.1]
GT5
  CVG30_17465 [AWL52080.1]
GT9
  CVG30_18370 [AWL52251.1]
  CVG30_18390 (fragment) [AWL54168.1]
  CVG30_03355 [AWL49495.1]
  CVG30_18375 [AWL52252.1]
  CVG30_18400 (RfaQ) [AWL52255.1]
GT19
  CVG30_24100 [AWL53266.1]
GT20
  CVG30_09605 [AWL50648.1]
GT26
  CVG30_20140 [AWL52565.1]
GT28
  CVG30_23570 (MurG) [AWL53167.1]
GT30
  CVG30_18420 [AWL52259.1]
GT35
  CVG30_17460 [AWL52079.1]
  CVG30_17415 [AWL52070.1]
GT51
  CVG30_16540 [AWL51912.1]
  CVG30_12310 [AWL51128.1]
  CVG30_17315 [AWL52051.1]
  CVG30_23940 (MrcB) [AWL53235.1]
GT56
  CVG30_20130 [AWL52563.1]
GT73
  CVG30_18380 [AWL52253.1]
GT83
  CVG30_17710 [AWL52129.1]
GT111+GT8
  CVG30_10380 [AWL50785.1]
GT119
  CVG30_23565 [AWL53166.1]
  CVG30_26650 [AWL53729.1]
GT120
  CVG30_20135 [AWL52564.1]
GT121
  CVG30_18385 [AWL54167.1]
PL22
  CVG30_14695 [AWL51567.1]
CE4
  CVG30_06365 (PuuE) [AWL50051.1]
CE4+GH153
  CVG30_21335 [AWL54190.1]
CE8
  CVG30_27305 [AWL53832.1]
CE9
  CVG30_26820 [AWL53753.1]
CE11
  CVG30_23600 (LpxC) [AWL53173.1]
CBM34+GH13
  CVG30_24880 [AWL53399.1]
CBM41+CBM48+GH13
  CVG30_23920 [AWL53232.1]
CBM48+GH13
  CVG30_17480 [AWL52083.1]
  CVG30_17475 [AWL52082.1]
CBM50
  CVG30_13930 [AWL51421.1]
  CVG30_09500 [AWL50627.1]
  CVG30_14955 [AWL51615.1]
  CVG30_06030 [AWL49990.1]